Organism: Zea mays CML103
Source: MaizeGDB_E2P2_CML103 E2P2 pathway table (computationally predicted pathway/genome database)

Reactions in order:
1. (7,8-dihydropterin-6-yl)methyl diphosphate + 4-aminobenzoate => 7,8-dihydropteroate + diphosphate (EC 2.5.1.15)
   enzyme: dihydropteroate synthase, encoded by Zm00021ab325670
2. L-glutamate + 7,8-dihydropteroate + ATP => H+ + 7,8-dihydrofolate monoglutamate + phosphate + ADP (EC 6.3.2.12)
   enzyme: dihydrofolate synthase, encoded by Zm00021ab138160, Zm00021ab417780
3. a 7,8-dihydrofolate + NADPH + H+ => a tetrahydrofolate + NADP+ (EC 1.5.1.3)
   enzyme: dihydrofolate reductase, encoded by Zm00021ab027070, Zm00021ab081720, Zm00021ab112110, Zm00021ab113200, Zm00021ab171690, Zm00021ab182200, Zm00021ab182210, Zm00021ab336910

Genes (11): Zm00021ab325670, Zm00021ab138160, Zm00021ab417780, Zm00021ab027070, Zm00021ab081720, Zm00021ab112110, Zm00021ab113200, Zm00021ab171690, Zm00021ab182200, Zm00021ab182210, Zm00021ab336910

Pathway name: tetrahydrofolate biosynthesis

Identifier: PWY-6614
Synonyms: folic acid biosynthesis I; folate biosynthesis I; THF biosynthesis I
Pathway class: Folate Biosynthesis
Linked pathways: 5,6,7,8-tetrahydrofolate -> folate polyglutamylation; (7,8-dihydropterin-6-yl)methyl diphosphate -> 6-hydroxymethyl-dihydropterin diphosphate biosynthesis I; 4-aminobenzoate -> 4-aminobenzoate biosynthesis; a tetrahydrofolate -> folate polyglutamylation
Evidence in the reference record: experimental

Summary (from the reference record of this pathway):
General Background Tetrahydrofolate (vitamin B9) and its derivatives, commonly termed folates, are essential cofactors that facilitate the transfer of one-carbon units from donor molecules into important biosynthetic pathways leading to methionine, purine, and pyrimidine biosynthesis. Folates also mediate the interconversion of serine and glycine, play a role in histidine catabolism [PMID 11001804], and in plants are also involved in photorespiration, amino acid metabolism and chloroplastic protein biosynthesis [PMID 11960743] [PMID 12644692]. Folates are abundant in green leaves, and folic acid was initially isolated from a large amount (four tons) of spinach leaves. The name folate is derived from the Latin folium (leaf) [PMID 3067148]. Folates are modified by the addition of glutamate moieties conjugated one to another via a series of γ-glutamyl links to form an oligo-γ-glutamyl tail. The polyglutamylated forms are usually preferred by the enzymes that use folates since the turnover rate of those compounds is markedly increased [PMID 9190084]. In addition, in eukaryotic cells the glutamylated forms of folate facilitate the retention of the vitamin within the cell and its subcellular compartments [PMID 1916088]. The product of this pathway, tetrahydropteroyl mono-L-glutamate (tetrahydropteroylmonoglutamate, H4PteGlu1, THF), is merely the parent structure of this large family of coenzymes. Members of the family differ in the oxidation state of the pteridine ring, the character of the one-carbon substituent at the N5 and N10 positions (see folate transformations I), and the number of conjugated glutamate residues (see folate polyglutamylation). About This Pathway This pathway for the de novo biosynthesis of folates is found in bacteria, fungi, and plants. Folates are tripartite molecules and are made up of a pterin, 4-aminobenzoate and L-glutamate moieties. The first two are synthesized from GTP and chorismate, respectively (see pathway 6-hydroxymethyl-dihydropterin diphosphate biosynthesis I for the biosynthesis of the former). The consecutive action of the FolK, FolP, FolC, and FolA enzymes finally produces the final product, tetrahydropteroyl mono-L-glutamate [PMID 12039964]. In plants the pterin moiety is formed from GTP in the cytosol, which couples to pABA (synthesized in plastids) in mitochondria followed by subsequent glutamylation and reduction steps which may take place in cytosol, mitochondria and plastids [PMID 11960743, 11752472]. The recent discovery that folylpolyglutamate synthases are present in cytosol, mitochondria and plastids with each of them encoded by a different gene in Arabidopsis thaliana [PMID 11752472] points to the fact that at least parts of the pathway can be carried out independently in those compartments. In addition to the de novo pathway, many organisms also possess salvage pathways that are used to re-synthesize tetrahydrofolate from breakdown products of folates in the cell, such as 5 or 10-formyl-tetrahydrofolate. About Folates In Animals While plants and many microorganisms can synthesize folate coenzymes by the de novo synthesis pathway, vertebrates are absolutely dependent on nutritional sources, making folate a vitamin. Food folates exist mainly as N5-methyl-tetrahydropteroyl mono-L-glutamate (5-methyl-H4PteGlun) and 10-formyl-tetrahydrofolate mono-L-glutamate (formyl-H4PteGlun) [PMID 405403]. Polyglutamyl folates are hydrolyzed to folylmonoglutamates by γ-glutamyl hydrolase, and metabolized within the enterocyte into 5-methyl-H4PteGlu1. This monoglutamyl folate coenzyme is the plasma form of the vitamin [PMID 13906633, 2736319], and is transported to peripheral tissues where it is demethylated by the vitamin B12-dependent folylpolyglutamate γ-glutamyl hydrolase to monoglutamyl tetrahydrofolate (H4PteGlu1). Insufficient supply of the vitamin in vertebrates leads to anemia in adults, and has been shown to cause neural tube malformation in human embryos [PMID 11744531]. In addition, folate defficiency has been linked to a number of other birth defects, several types of cancer, dementia, affective disorders, Down's syndrom, and serious conditions affecting pregnancy outcome (for a review, see [PMID 11001804]).
